# Amino sugar and nucleotide sugar metabolism - Parasalinivibrio latis
KEGG pathway plas00520
Organism: Parasalinivibrio latis (Prokaryotes > Bacteria > other Gammaproteobacteria > Parasalinivibrio)
Projected from a reference pathway through KEGG orthologs, so not all of it need apply to this organism.
Only part of this genome's gene assignments is listed here.
Class: Metabolism > Glycan biosynthesis and metabolism

UDP-MurNAc biosynthesis, Fru-6P => UDP-MurNAc (module M00995, complete in this genome)
1. D-Fructose 6-phosphate => D-Glucosamine 6-phosphate. L-Glutamine + D-Fructose 6-phosphate <=> L-Glutamate + D-Glucosamine 6-phosphate (R00768, EC 2.6.1.16). Catalysed by glutamine---fructose-6-phosphate transaminase (isomerizing): glmS (NF212_08995), glmS (NF212_17060).
2. D-Glucosamine 6-phosphate <=> alpha-D-Glucosamine 1-phosphate. alpha-D-Glucosamine 1-phosphate <=> D-Glucosamine 6-phosphate (R02060, EC 5.4.2.10). Catalysed by phosphoglucosamine mutase: glmM (NF212_14215).
3. alpha-D-Glucosamine 1-phosphate => N-Acetyl-alpha-D-glucosamine 1-phosphate. Acetyl-CoA + alpha-D-Glucosamine 1-phosphate <=> CoA + N-Acetyl-alpha-D-glucosamine 1-phosphate (R05332, EC 2.3.1.157). Catalysed by bifunctional UDP-N-acetylglucosamine pyrophosphorylase / glucosamine-1-phosphate N-acetyltransferase: glmU (NF212_17100).
4. N-Acetyl-alpha-D-glucosamine 1-phosphate => UDP-N-acetyl-alpha-D-glucosamine. UTP + N-Acetyl-alpha-D-glucosamine 1-phosphate <=> Diphosphate + UDP-N-acetyl-alpha-D-glucosamine (R00416, EC 2.7.7.23). Catalysed by bifunctional UDP-N-acetylglucosamine pyrophosphorylase / glucosamine-1-phosphate N-acetyltransferase: glmU.
5. UDP-N-acetyl-alpha-D-glucosamine => UDP-N-acetyl-3-(1-carboxyvinyl)-D-glucosamine. Phosphoenolpyruvate + UDP-N-acetyl-alpha-D-glucosamine <=> UDP-N-acetyl-3-(1-carboxyvinyl)-D-glucosamine + Orthophosphate (R00660, EC 2.5.1.7). Catalysed by UDP-N-acetylglucosamine 1-carboxyvinyltransferase: murA (NF212_01920).
6. UDP-N-acetyl-3-(1-carboxyvinyl)-D-glucosamine => UDP-N-acetylmuramate. UDP-N-acetylmuramate + NAD+ <=> UDP-N-acetyl-3-(1-carboxyvinyl)-D-glucosamine + NADH + H+ (R03191, EC 1.3.1.98). Catalysed by UDP-N-acetylmuramate dehydrogenase: murB (NF212_16345). Alternatively: UDP-N-acetylmuramate + NADP+ <=> UDP-N-acetyl-3-(1-carboxyvinyl)-D-glucosamine + NADPH + H+ (R03192, EC 1.3.1.98). Catalysed by UDP-N-acetylmuramate dehydrogenase: murB.

UDP-Glc biosynthesis, Glc => UDP-Glc (module M00549, partly present)
1. alpha-D-Glucose => alpha-D-Glucose 6-phosphate. Reaction R01786 or R02189.
2. alpha-D-Glucose 6-phosphate <=> D-Glucose 1-phosphate. D-Glucose 1-phosphate <=> alpha-D-Glucose 6-phosphate (R00959, EC 5.4.2.2). Catalysed by phosphoglucomutase: pgm (NF212_12050).
3. D-Glucose 1-phosphate <=> UDP-glucose. UTP + D-Glucose 1-phosphate <=> Diphosphate + UDP-glucose (R00289, EC 2.7.7.9). Catalysed by UTP--glucose-1-phosphate uridylyltransferase: galU (NF212_01675), galU (NF212_12700).

Further reactions
* D-Fructose 6-phosphate <=> D-Mannose 6-phosphate. D-Mannose 6-phosphate <=> D-Fructose 6-phosphate (R00772, EC 5.3.1.8). Catalysed by mannose-6-phosphate isomerase: manA (NF212_12235).
* alpha-D-Galactose => alpha-D-Galactose 1-phosphate. ATP + alpha-D-Galactose <=> ADP + alpha-D-Galactose 1-phosphate (R01092, EC 2.7.1.6). Catalysed by galactokinase: galK (NF212_19955).
* UDP-glucose <=> UDP-alpha-D-galactose (R00291, EC 5.1.3.2). Catalysed by UDP-glucose 4-epimerase: galE (NF212_19965), galE (NF212_24040).
* UDP-N-acetyl-alpha-D-glucosamine <=> UDP-N-acetyl-D-mannosamine (R00420, EC 5.1.3.14). Catalysed by UDP-N-acetylglucosamine 2-epimerase (non-hydrolysing): wecB (NF212_12755).
* N-Acetyl-D-mannosamine 6-phosphate <=> N-Acetyl-D-glucosamine 6-phosphate. N-Acetyl-D-glucosamine 6-phosphate <=> N-Acetyl-D-mannosamine 6-phosphate (R02087, EC 5.1.3.9). Catalysed by N-acylglucosamine-6-phosphate 2-epimerase: NF212_20770.
* N-Acetyl-D-glucosamine 6-phosphate => D-Glucosamine 6-phosphate. N-Acetyl-D-glucosamine 6-phosphate + H2O <=> D-Glucosamine 6-phosphate + Acetate (R02059, EC 3.5.1.25). Catalysed by N-acetylglucosamine-6-phosphate deacetylase: nagA (NF212_12105).
* N-Acetyl-D-glucosamine => N-Acetyl-D-glucosamine 6-phosphate. Protein N(pi)-phospho-L-histidine + N-Acetyl-D-glucosamine <=> Protein histidine + N-Acetyl-D-glucosamine 6-phosphate (R05199, EC 2.7.1.193). Catalysed by sugar PTS system EIIA component: crr (NF212_13325); N-acetylglucosamine PTS system EIICBA or EIICB component: nagE (NF212_12095).
* Chitobiose => N-Acetyl-D-glucosamine. Chitobiose + H2O <=> 2 N-Acetyl-D-glucosamine (R00022, EC 3.2.1.52). Catalysed by beta-N-acetylhexosaminidase: nagZ (NF212_23640).
* N-Acetylmuramic acid 6-phosphate <=> N-Acetyl-D-glucosamine 6-phosphate. (R)-Lactate + N-Acetyl-D-glucosamine 6-phosphate <=> N-Acetylmuramic acid 6-phosphate + H2O (R08555, EC 4.2.1.126). Catalysed by N-acetylmuramic acid 6-phosphate etherase: murQ (NF212_18450).
* N-Acetylmuramate => N-Acetylmuramic acid 6-phosphate. N-Acetylmuramate + Protein N(pi)-phospho-L-histidine <=> N-Acetylmuramic acid 6-phosphate + Protein histidine (R08559, EC 2.7.1.192). Catalysed by sugar PTS system EIIA component: crr.
* alpha-D-Glucose 6-phosphate <=> beta-D-Fructose 6-phosphate (R02740, EC 5.3.1.9). Catalysed by glucose-6-phosphate isomerase: pgi (NF212_15485).
* alpha-D-Glucose 6-phosphate <=> D-Fructose 6-phosphate (R13199, EC 5.3.1.9). Catalysed by glucose-6-phosphate isomerase: pgi.
* D-Glucose 1-phosphate <=> ADP-glucose. ATP + D-Glucose 1-phosphate <=> Diphosphate + ADP-glucose (R00948, EC 2.7.7.27). Catalysed by glucose-1-phosphate adenylyltransferase: glgC (NF212_24025).
* D-Glucose => alpha-D-Glucose 6-phosphate. Protein N(pi)-phospho-L-histidine + D-Glucose <=> Protein histidine + alpha-D-Glucose 6-phosphate (R02738, EC 2.7.1.199). Catalysed by sugar PTS system EIIA component: crr; glucose PTS system EIICB or EIICBA component: ptsG (NF212_00810), ptsG (NF212_10615); maltose/glucose PTS system EIICB component: malX (NF212_15970).
* N-Acetyl-D-galactosamine => N-Acetyl-D-galactosamine 6-phosphate. N-Acetyl-D-galactosamine + Protein N(pi)-phospho-L-histidine <=> N-Acetyl-D-galactosamine 6-phosphate + Protein histidine (R08366, EC 2.7.1.-). Catalysed by N-acetylgalactosamine PTS system EIIA component: agaF (NF212_12480); N-acetylgalactosamine PTS system EIIB component: agaV (NF212_12495); N-acetylgalactosamine PTS system EIIC component: agaW (NF212_12490); N-acetylgalactosamine PTS system EIID component: agaE (NF212_12485).
* N-Acetyl-D-galactosamine 6-phosphate => D-Galactosamine 6-phosphate. N-Acetyl-D-galactosamine 6-phosphate + H2O <=> D-Galactosamine 6-phosphate + Acetate (R05168, EC 3.5.1.-). Catalysed by N-acetylgalactosamine-6-phosphate deacetylase: nagA (NF212_12475).
* D-Galactosamine => D-Galactosamine 6-phosphate. D-Galactosamine + Protein N(pi)-phospho-L-histidine <=> D-Galactosamine 6-phosphate + Protein histidine (R08367, EC 2.7.1.-). Catalysed by N-acetylgalactosamine PTS system EIIA component: agaF.

Modules complete in this genome
* UDP-Gal biosynthesis, Gal => UDP-Gal (M00554)
* UDP-GlcNAc biosynthesis, prokaryotes, Fru-6P => UDP-GlcNAc (M00909)
* UDP-MurNAc biosynthesis, Fru-6P => UDP-MurNAc (M00995)
* GDP-Man biosynthesis, Fru-6P => GDP-Man (M01000)
